AGORA2 Lachnospira pectinoschiza ERR1022401: Histidine metabolism
Organism: Lachnospira pectinoschiza ERR1022401
8 reactions and 10 genes.
Reactions are grouped by the subsystem they have in other AGORA2 strains.

1. ATP phosphoribosyltransferase, EC 2.4.2.17
   ATP + 5-Phospho-alpha-D-ribose 1-diphosphate -> Diphosphate + 1-(5-Phosphoribosyl)-ATP  (cytoplasm)
   Genes: ERR1022401.contigs.RAST.CDS.1001 or (ERR1022401.contigs.RAST.CDS.1002 and unknown gene)

2. histidinol-phosphatase, EC 3.1.3.15
   Water + L-Histidinol phosphate -> L-Histidinol + hydrogenphosphate  (cytoplasm)
   Genes: ERR1022401.contigs.RAST.CDS.306

3. L-histidinol:NAD+ oxidoreductase
   L-Histidinol + Nicotinamide adenine dinucleotide <-> proton + L-Histidinal + Nicotinamide adenine dinucleotide - reduced  (cytoplasm)
   Genes: ERR1022401.contigs.RAST.CDS.1000

4. L-histidinal:NAD+ oxidoreductase
   Water + L-Histidinal + Nicotinamide adenine dinucleotide -> 2 proton + L-histidine + Nicotinamide adenine dinucleotide - reduced  (cytoplasm)
   Genes: ERR1022401.contigs.RAST.CDS.1000

5. Histidinol-phosphate aminotransferase (EC 2.6.1.9)
   2-Oxoglutarate + L-Histidinol phosphate <-> L-glutamate + 3-(Imidazol-4-yl)-2-oxopropyl phosphate  (cytoplasm)
   Genes: (ERR1022401.contigs.RAST.CDS.2093 or ERR1022401.contigs.RAST.CDS.2248) and unknown gene

6. 1-(5-phosphoribosyl)-5-[(5-phosphoribosylamino)methylideneamino)imidazole-4-carboxamide isomerase, EC 5.3.1.16
   1-(5-Phosphoribosyl)-5-[(5-phosphoribosylamino)methylideneamino]imidazole-4-carboxamide <-> 5-[(5-phospho-1-deoxyribulos-1-ylamino)methylideneamino]-1-(5-phosphoribosyl)imidazole-4-carboxamide  (cytoplasm)
   Genes: ERR1022401.contigs.RAST.CDS.998

7. Imidazole-glycerol-3-phosphate synthase, EC 2.4.2.-
   L-glutamine + 5-[(5-phospho-1-deoxyribulos-1-ylamino)methylideneamino]-1-(5-phosphoribosyl)imidazole-4-carboxamide -> 5-Amino-1-(5-Phospho-D-ribosyl)imidazole-4-carboxamide + D-erythro-1-(Imidazol-4-yl)glycerol 3-phosphate + L-glutamate + proton  (cytoplasm)
   Genes: ERR1022401.contigs.RAST.CDS.1154 and ERR1022401.contigs.RAST.CDS.1155

8. imidazoleglycerol-phosphate dehydratase, EC 4.2.1.19
   D-erythro-1-(Imidazol-4-yl)glycerol 3-phosphate -> Water + 3-(Imidazol-4-yl)-2-oxopropyl phosphate  (cytoplasm)
   Genes: ERR1022401.contigs.RAST.CDS.999

Genes: ERR1022401.contigs.RAST.CDS.1001, ERR1022401.contigs.RAST.CDS.1002, ERR1022401.contigs.RAST.CDS.1000, ERR1022401.contigs.RAST.CDS.306, ERR1022401.contigs.RAST.CDS.2093, ERR1022401.contigs.RAST.CDS.2248, ERR1022401.contigs.RAST.CDS.1154, ERR1022401.contigs.RAST.CDS.1155, ERR1022401.contigs.RAST.CDS.999, ERR1022401.contigs.RAST.CDS.998